Propanoate metabolism - Nitrosospira multiformis
KEGG pathway nmu00640
Organism: Nitrosospira multiformis (Prokaryotes > Bacteria > Betaproteobacteria > Nitrosospira)
Derived from the reference map by orthology, which does not show that the pathway is active here.
Class: Metabolism > Carbohydrate metabolism

Reactions
  Oxaloacetate + Propanoyl-CoA <=> 2-Methylcitrate. 2-Methylcitrate + CoA <=> Propanoyl-CoA + Oxaloacetate + H2O (R00931, EC 2.3.3.5). Catalysed by 2-methylcitrate synthase: Nmul_A0866.
  2-Methylcitrate => (Z)-But-2-ene-1,2,3-tricarboxylate. 2-Methylcitrate <=> (Z)-But-2-ene-1,2,3-tricarboxylate + H2O (R04424, EC 4.2.1.79). Catalysed by 2-methylcitrate dehydratase: Nmul_A0871.
  (Z)-But-2-ene-1,2,3-tricarboxylate <=> (2S,3R)-3-Hydroxybutane-1,2,3-tricarboxylate. (2S,3R)-3-Hydroxybutane-1,2,3-tricarboxylate <=> (Z)-But-2-ene-1,2,3-tricarboxylate + H2O (R04425, EC 4.2.1.99). Catalysed by aconitate hydratase A / 2-methylisocitrate dehydratase: Nmul_A0875.
  (2S,3R)-3-Hydroxybutane-1,2,3-tricarboxylate <=> Succinate. (2S,3R)-3-Hydroxybutane-1,2,3-tricarboxylate <=> Pyruvate + Succinate (R00409, EC 4.1.3.30). Catalysed by methylisocitrate lyase: Nmul_A0865.
  Propanoyl-CoA <=> Propionyladenylate. Propionyladenylate + CoA <=> AMP + Propanoyl-CoA (R00926, EC 6.2.1.1). Catalysed by acetyl-CoA synthetase: Nmul_A1867, Nmul_A1868.
  Propionyladenylate <=> Propanoate. ATP + Propanoate <=> Diphosphate + Propionyladenylate (R01354, EC 6.2.1.1). Catalysed by acetyl-CoA synthetase: Nmul_A1867, Nmul_A1868.
  Enzyme N6-(dihydrolipoyl)lysine => Enzyme N6-(lipoyl)lysine. Enzyme N6-(dihydrolipoyl)lysine + NAD+ <=> Enzyme N6-(lipoyl)lysine + NADH + H+ (R07618, EC 1.8.1.4). Catalysed by dihydrolipoyl dehydrogenase: Nmul_A0515, Nmul_A0855, Nmul_A2075.
  Propanoate <=> Propanoyl phosphate. ATP + Propanoate <=> ADP + Propanoyl phosphate (R01353, EC 2.7.2.1). Catalysed by acetate kinase: Nmul_A0992.
  Acetyl-CoA => Malonyl-CoA. ATP + Acetyl-CoA + HCO3- <=> ADP + Orthophosphate + Malonyl-CoA (R00742, EC 6.4.1.2). Catalysed by acetyl-CoA carboxylase, biotin carboxylase subunit: Nmul_A2752; acetyl-CoA carboxylase carboxyl transferase subunit alpha: Nmul_A1810; acetyl-CoA carboxylase carboxyl transferase subunit beta: Nmul_A1910; acetyl-CoA carboxylase biotin carboxyl carrier protein: Nmul_A2753.
  Succinate <=> Succinyl-CoA. ATP + Succinate + CoA <=> ADP + Orthophosphate + Succinyl-CoA (R00405, EC 6.2.1.5). Catalysed by succinyl-CoA synthetase alpha subunit: Nmul_A1995; succinyl-CoA synthetase beta subunit: Nmul_A1996.

Modules complete in this genome
  Methylcitrate cycle (M00982)
